FAD biosynthesis in Micromonospora palomenae

Class: Cofactor biosynthesis. Proteins placed by automatic annotation (unreviewed entries).

Sub-pathway: FAD from FMN
Step 1 of 1: FAD synthase (EC 2.7.7.2); riboflavin kinase (EC 2.7.1.26). Genes: FHX75_1417 (A0A561VJB3)
  FMN + ATP + H(+) = FAD + diphosphate [RHEA:17237]
  riboflavin + ATP = FMN + ADP + H(+) [RHEA:14357]
